# Teichoic acid biosynthesis - Marinobacter sp. JH2
KEGG pathway marj00552
Organism: Marinobacter sp. JH2 (Prokaryotes > Bacteria > other Gammaproteobacteria > Marinobacter)
Projected from a reference pathway through KEGG orthologs, so not all of it need apply to this organism.
Class: Metabolism > Glycan biosynthesis and metabolism

Teichoic acids (TAs) are a class of cell surface glycopolymers found in the cell wall of Gram-positive bacteria. They are anionic polymers consisting of glycerol phosphate (GroP) or ribitol phosphate (RboP) repeat units linked by phosphodiester bonds. There are two types of teichoic acids: wall teichoic acid (WTA), which is attached to peptidoglycan by a disaccharide linkage unit, and lipoteichoic acid (LTA), which is attached to the plasma membrane by the Glc-DAG anchor. The repat units of both WTA and LTA may further be modified by glycosyl residues and/or D-alanine esters, generating structural variations.

Reactions
- di-trans,poly-cis-Undecaprenyl diphosphate => di-trans,poly-cis-Undecaprenyl phosphate. di-trans,poly-cis-Undecaprenyl diphosphate + H2O <=> di-trans,poly-cis-Undecaprenyl phosphate + Orthophosphate (R05627, EC 3.6.1.27). Catalysed by undecaprenyl-diphosphatase: uppP (MARI_30210); undecaprenyl-diphosphatase: MARI_20190.
- UDP-N-acetyl-D-glucosamine + di-trans,poly-cis-Undecaprenyl phosphate => N-Acetyl-alpha-D-glucosaminyl-diphospho-ditrans,octacis-undecaprenol. UDP-N-acetyl-D-glucosamine + di-trans,poly-cis-Undecaprenyl phosphate <=> N-Acetyl-alpha-D-glucosaminyl-diphospho-ditrans,octacis-undecaprenol + UMP (R12859, EC 2.7.8.33). Catalysed by UDP-GlcNAc:undecaprenyl-phosphate/decaprenyl-phosphate GlcNAc-1-phosphate transferase: wecA (MARI_04620).
- UDP-N-acetyl-alpha-D-glucosamine => UDP-2-acetamido-4-dehydro-2,6-dideoxyglucose. UDP-N-acetyl-alpha-D-glucosamine <=> UDP-2-acetamido-4-dehydro-2,6-dideoxyglucose + H2O (R10266, EC 4.2.1.135). Catalysed by UDP-N-acetylglucosamine 4,6-dehydratase: pglF (MARI_04750).

Compounds on the reference map, across all species
UDP-N-acetyl-alpha-D-glucosamine; Choline; D-Alanine; CDP-choline; Phosphatidylglycerol; CDP-glycerol; Choline phosphate; 1,2-Diacyl-sn-glycerol; CDP-ribitol; di-trans,poly-cis-Undecaprenyl diphosphate; UDP-2-acetamido-4-dehydro-2,6-dideoxyglucose; di-trans,poly-cis-Undecaprenyl phosphate; N-Acetyl-beta-D-mannosaminyl-(1->4)-N-acetyl-alpha-D-glucosaminyl-diphospho-ditrans,octacis-undecaprenol; UDP-D-glucose; UDP-D-galactose; UDP-N-acetyl-D-glucosamine; UDP-N-acetyl-D-galactosamine; UDP-N-acetyl-D-mannosamine; beta-GlcNAc-P-undecaprenol; N-Acetyl-alpha-D-glucosaminyl-diphospho-ditrans,octacis-undecaprenol; 4-O-[(2R)-1-Glycerophospho]-N-acetyl-beta-D-mannosaminyl-(1->4)-N-acetyl-alpha-D-glucosaminyl-diphospho-ditrans,octacis-undecaprenol; PolyGroP-WTA; alpha-Glycosylated WTA; Und-PP-GlcNAc-ManNAc-GroP-RboP; PolyRboP-WTA; beta-Glycosylated WTA; (Ala)1 (Glc)1 (GlcNAc)1 (Gro)1 (ManNAc)1 (Rib-ol)2 (*)1 (P)3 (PP-Und)1; (GlcNAc)1 (Gro)2 (ManNAc)1 (P)2 (PP-Und)1; (GlcNAc)1 (Gro)2 (ManNAc)1 (Rib-ol)1 (*)1 (P)3 (PP-Und)1; alpha-O-GlcNAcylated WTA; (Ala)1 (GlcNAc)2 (Gro)2 (ManNAc)1 (Rib-ol)1 (*)1 (P)3 (PP-Und)1; beta-O-GlcNAcylated WTA; (Ala)1 (GlcNAc)2 (Gro)2 (ManNAc)1 (Rib-ol)1 (*)1 (P)3 (PP-Und)1; (GlcNAc)2 (Gro)2 (ManNAc)1 (Rib-ol)1 (*)1 (P)3 (PP-Und)1; (Ala)1 (GlcNAc)2 (Gro)2 (ManNAc)1 (Rib-ol)1 (*)1 (P)3 (PP-Und)1; (Ala)1 (Glc)1 (GlcNAc)1 (Gro)2 (ManNAc)1 (*)1 (P)2 (PP-Und)1; beta-Glc-DAG; Glc2-DAG; GroP-Glc2DAG; Polyglycerolphosphate lipoteichoic acid; (DAG)1 (Glc)2 (GlcNAc)1 (Gro)2 (*)1 (P)2; (Ala)1 (DAG)1 (Glc)2 (GlcNAc)1 (Gro)2 (*)1 (P)2; alpha-Glc-DAG; GalGlc-DAG; GroP-Gal-Glc-DAG; Polyglycerolphosphate lipoteichoic acid; Und-P-Gal; (DAG)1 (Gal)2 (Glc)1 (Gro)2 (*)1 (P)2; (Ala)1 (DAG)1 (Gal)2 (Glc)1 (Gro)2 (*)1 (P)2; UDP-AATGal; (FucNAc4N)1 (PP-Und)1; (FucNAc4N)1 (Glc)1 (PP-Und)1; (FucNAc4N)1 (Glc)1 (Rib-ol)1 (P)1 (PP-Und)1; (FucNAc4N)1 (GalNAc)1 (Glc)1 (Rib-ol)1 (P)1 (PP-Und)1; (FucNAc4N)1 (GalNAc)2 (Glc)1 (Rib-ol)1 (P)1 (PP-Und)1; (Cho)1 (FucNAc4N)1 (GalNAc)2 (Glc)1 (Rib-ol)1 (P)2 (PP-Und)1; (Cho)2 (FucNAc4N)1 (GalNAc)2 (Glc)1 (Rib-ol)1 (P)3 (PP-Und)1; (Cho)4 (FucNAc4N)2 (GalNAc)4 (Glc)2 (Rib-ol)2 (*)1 (P)6 (PP-Und)1; (Cho)4 (DAG)1 (FucNAc4N)2 (GalNAc)4 (Glc)3 (Rib-ol)2 (*)1 (P)6

Related pathways
- Glycerolipid metabolism; Terpenoid backbone biosynthesis
